Organism: Limihaloglobus sulfuriphilus. Proteins placed by automatic annotation (unreviewed entries).

Sub-pathway: UDP from UMP (UMPK route)
Step 1 of 1: UMP kinase (EC 2.7.4.22). Genes: pyrH (SMSP2_02154, A0A1R7T5U2)
  UMP + ATP = UDP + ADP [RHEA:24400]

Sub-pathway: CTP from UDP
Step 2 of 2: CTP synthase (glutamine hydrolyzing) (EC 6.3.4.2). Genes: pyrG (SMSP2_01456, A0A1Q2MFQ9)
  UTP + L-glutamine + ATP + H2O = CTP + L-glutamate + ADP + phosphate + 2 H(+) [RHEA:26426]

Pathway: CTP biosynthesis via de novo pathway (pyrimidine metabolism) in Limihaloglobus sulfuriphilus.
